L-proline biosynthesis III

Organism: Zea mays CML277
Source: MaizeGDB_E2P2_CML277 E2P2 pathway table (computationally predicted pathway/genome database)

Identifier: PWY-3341
Pathway class: L-proline Biosynthesis
Evidence in the reference record: experimental
References: PMID 8022935, 1384052, 9576796, 8103048, 15032841, 12602867, 14742440

Summary (from the reference record of this pathway):
In addition to be a major constituent of proteins, proline also acts as an osmotic protectant in bacteria, plants and animals that are under osmotic stress. In Arabidopsis, proline can account for up to 20% of the free amino acid pool after salt stress[PMID 8022935]. There are two alternative routes in proline biosynthesis in higher plants: the ornithine and the glutamate pathways. It is also known that, as in plants, both ornithine and glutamate are precursors of proline biosynthesis in microorganisms and mammals. The plant glutamate pathway differs from that in bacteria and human. In bacteria and human, the conversion of glutamate to glutamate-5-semialdehyde (GSA) is catalyzed by two enzymes via two consecutive reactions, whereas, in higher plants the conversion is catalyzed by a bi-functional enzyme in a single reaction[PMID 1384052]. Many research activities have been devoted to understand the relative contributions of the two alternative pathways to the increased proline accumulations under stress. Measurement of free proline content and gene expression and enzyme activity levels from salt-stress treated plants[PMID 9576796] showed that in young Arabidopsis plants, both the ornithine and the glutamate pathways contribute to the increase of proline level during osmotic stress, whereas, in adult plants, only the glutamate pathway plays an important role in proline accumulation. The decreased ornithine aminotransferase (OAT) and increased pyrroline-5-carboxylate synthetase (P5CS) transcripts level in salt-stressed month bean plants suggested that the glutamate pathway is the major contributor in proline accumulation upon osmotic stress[PMID 8103048]. The same study also found that the glutamate pathway is upregulated under nitrogen limitation, whereas, the ornithine pathway is prominent under high nitrogen input. Studies of transcripts level of P5CS and OAT and their correlations with the free proline content in Medicago, however, suggested that both the ornithine and the glutamate pathways contribute to the osmotic stress-induced proline accumulation[PMID 15032841]. Abscisic acid (ABA) and salt stress stimulate proline biosynthesis in plants[PMID 12602867]. On the other hand, phospholipase D (PLD) was shown a negative regulator of proline biosynthesis in Arabidopsis thaliana[PMID 14742440]. The first reaction catalyzed by P5CS is the rate-limiting step. P5CS is primarily regulated at the transcriptional level[PMID 9351242].

Reaction steps:
1. L-glutamate + ATP => γ-L-glutamyl 5-phosphate + ADP (EC 2.7.2.11; GLUTKIN-RXN)
   enzyme: glutamate 5-kinase, encoded by Zm00024ab139870, Zm00024ab294940, Zm00024ab354930, Zm00024ab375650
2. γ-L-glutamyl 5-phosphate + NADPH + H+ => L-glutamate 5-semialdehyde + phosphate + NADP+ (EC 1.2.1.41; GLUTSEMIALDEHYDROG-RXN)
   enzyme: glutamate-5-semialdehyde dehydrogenase, encoded by Zm00024ab139870, Zm00024ab294940, Zm00024ab354930, Zm00024ab375650
3. L-ornithine + 2-oxoglutarate => L-glutamate + L-glutamate 5-semialdehyde (EC 2.6.1.13; ORNITHINE-GLU-AMINOTRANSFERASE-RXN)
   enzyme: ornithine aminotransferase, encoded by Zm00024ab051320
4. L-glutamate 5-semialdehyde <=> H+ + H2O + (S)-1-pyrroline-5-carboxylate (SPONTPRO-RXN; spontaneous)
   follows step 2
5. (S)-1-pyrroline-5-carboxylate + NAD(P)H + 2 H+ => L-proline + NAD(P)+ (EC 1.5.1.2; PYRROLINECARBREDUCT-RXN)
   enzyme: pyrroline-5-carboxylate reductase, encoded by Zm00024ab143900

Genes (6): Zm00024ab139870, Zm00024ab294940, Zm00024ab354930, Zm00024ab375650, Zm00024ab051320, Zm00024ab143900
